3',5'-cyclic AMP degradation in Dinoponera quadriceps

Class: Purine metabolism. Proteins placed by automatic annotation (unreviewed entries).

Other members. Genes: LOC106740680 (A0A6P3WMU6)
